Organism: Monodon monoceros. Proteins placed by automatic annotation (unreviewed entries).

Sub-pathway: (S)-dihydroorotate from bicarbonate
Step 2 of 3: aspartate carbamoyltransferase (EC 2.1.3.2); carbamoyl-phosphate synthase (glutamine-hydrolyzing) (EC 6.3.5.5); dihydroorotase (EC 3.5.2.3); carbamoyl-phosphate synthase (ammonia) (EC 6.3.4.16); glutaminase (EC 3.5.1.2). Genes: CAD (A0A8C6B3L7)
  carbamoyl phosphate + L-aspartate = N-carbamoyl-L-aspartate + phosphate + H(+) [RHEA:20013]
  hydrogencarbonate + L-glutamine + 2 ATP + H2O = carbamoyl phosphate + L-glutamate + 2 ADP + phosphate + 2 H(+) [RHEA:18633]
  (S)-dihydroorotate + H2O = N-carbamoyl-L-aspartate + H(+) [RHEA:24296]
  hydrogencarbonate + NH4(+) + 2 ATP = carbamoyl phosphate + 2 ADP + phosphate + 2 H(+) [RHEA:18029]
  L-glutamine + H2O = L-glutamate + NH4(+) [RHEA:15889]

Sub-pathway: orotate from (S)-dihydroorotate (quinone route)
Step 1 of 1: dihydroorotate dehydrogenase (quinone) (EC 1.3.5.2). Genes: DHODH (A0A8C6APQ2)
  (S)-dihydroorotate + a quinone = orotate + a quinol [RHEA:30187]

Sub-pathway: UMP from orotate
Step 2 of 2: orotidine-5'-phosphate decarboxylase (EC 4.1.1.23); orotate phosphoribosyltransferase (EC 2.4.2.10). Genes: UMPS (A0A8C6B313)
  orotidine 5'-phosphate + H(+) = UMP + CO2 [RHEA:11596]
  orotidine 5'-phosphate + diphosphate = orotate + 5-phospho-alpha-D-ribose 1-diphosphate [RHEA:10380]

Pathway: UMP biosynthesis via de novo pathway (pyrimidine metabolism) in Monodon monoceros.
